# Histidine metabolism - Desulfobulbus propionicus
KEGG pathway dpr00340
Organism: Desulfobulbus propionicus (Prokaryotes > Bacteria > Thermodesulfobacteriota > Desulfobulbus)
The steps and any description are KEGG's general ones. This genome's genes are matched to them by orthology.
Class: Metabolism > Amino acid metabolism

## Histidine biosynthesis, PRPP => histidine (module M00026, partly present)
(1) 5-Phospho-alpha-D-ribose 1-diphosphate <=> 1-(5-Phospho-D-ribosyl)-ATP. 1-(5-Phospho-D-ribosyl)-ATP + Diphosphate <=> ATP + 5-Phospho-alpha-D-ribose 1-diphosphate (R01071, EC 2.4.2.17). Catalysed by ATP phosphoribosyltransferase: Despr_1815.
(2) 1-(5-Phospho-D-ribosyl)-ATP => Phosphoribosyl-AMP. Reaction R04035. No gene is listed for this step.
(3) Phosphoribosyl-AMP => 5-(5-Phospho-D-ribosylaminoformimino)-1-(5-phosphoribosyl)-imidazole-4-carboxamide. Phosphoribosyl-AMP + H2O <=> 5-(5-Phospho-D-ribosylaminoformimino)-1-(5-phosphoribosyl)-imidazole-4-carboxamide (R04037, EC 3.5.4.19). Catalysed by phosphoribosyl-AMP cyclohydrolase: Despr_1816.
(4) 5-(5-Phospho-D-ribosylaminoformimino)-1-(5-phosphoribosyl)-imidazole-4-carboxamide <=> N-(5'-Phospho-D-1'-ribulosylformimino)-5-amino-1-(5''-phospho-D-ribosyl)-4-imidazolecarboxamide (R04640, EC 5.3.1.16). Catalysed by phosphoribosylformimino-5-aminoimidazole carboxamide ribotide isomerase: Despr_0307.
(5) N-(5'-Phospho-D-1'-ribulosylformimino)-5-amino-1-(5''-phospho-D-ribosyl)-4-imidazolecarboxamide => D-erythro-1-(Imidazol-4-yl)glycerol 3-phosphate. N-(5'-Phospho-D-1'-ribulosylformimino)-5-amino-1-(5''-phospho-D-ribosyl)-4-imidazolecarboxamide + L-Glutamine <=> D-erythro-1-(Imidazol-4-yl)glycerol 3-phosphate + 1-(5'-Phosphoribosyl)-5-amino-4-imidazolecarboxamide + L-Glutamate (R04558, EC 4.3.2.10). Catalysed by imidazole glycerol-phosphate synthase: Despr_1027.
(6) D-erythro-1-(Imidazol-4-yl)glycerol 3-phosphate => 3-(Imidazol-4-yl)-2-oxopropyl phosphate. D-erythro-1-(Imidazol-4-yl)glycerol 3-phosphate <=> 3-(Imidazol-4-yl)-2-oxopropyl phosphate + H2O (R03457, EC 4.2.1.19). Catalysed by imidazoleglycerol-phosphate dehydratase: Despr_0949.
(7) 3-(Imidazol-4-yl)-2-oxopropyl phosphate <=> L-Histidinol phosphate. L-Histidinol phosphate + 2-Oxoglutarate <=> 3-(Imidazol-4-yl)-2-oxopropyl phosphate + L-Glutamate (R03243, EC 2.6.1.9). Catalysed by histidinol-phosphate aminotransferase: Despr_3168, Despr_3306.
(8) L-Histidinol phosphate => L-Histidinol. L-Histidinol phosphate + H2O <=> L-Histidinol + Orthophosphate (R03013, EC 3.1.3.15). Catalysed by histidinol-phosphatase (PHP family): Despr_2561.
(9) L-Histidinol => L-Histidinal. L-Histidinol + NAD+ <=> L-Histidinal + NADH + H+ (R03012, EC 1.1.1.23). Catalysed by histidinol dehydrogenase: Despr_0907.
(10) L-Histidinal => L-Histidine. L-Histidinal + H2O + NAD+ <=> L-Histidine + NADH + H+ (R01163, EC 1.1.1.23). Catalysed by histidinol dehydrogenase: Despr_0907.
